Lipid metabolism > phytosterol biosynthesis > phytosterol C4-demethylation complex > scaffold protein component ERG28
Schrenkiella parvula, MapMan bin assignment (PLAZA 5.0)

Identifier: 5.5.2.5
Parent bin: Lipid metabolism > phytosterol biosynthesis > phytosterol C4-demethylation complex

Genes assigned to this bin (1):
- Sp1g08680
